SORCS3
Organism: Macaca mulatta

Ligands in cell-cell communication lists:
- NGF: listed by ConnectomeDB2025; inferred from the human pair; PMID 15710408